# Purine metabolism - Enterococcus faecalis D32
KEGG pathway efd00230
Organism: Enterococcus faecalis D32 (Prokaryotes > Bacteria > Bacilli > Enterococcus)
The steps and any description are KEGG's general ones. This genome's genes are matched to them by orthology.
Class: Metabolism > Nucleotide metabolism

[De novo purine biosynthesis, PRPP + glutamine => IMP (module M00048, complete in this genome)]
(1) 5-Phospho-alpha-D-ribose 1-diphosphate + L-Glutamine => 5-Phosphoribosylamine. 5-Phosphoribosylamine + Diphosphate + L-Glutamate <=> L-Glutamine + 5-Phospho-alpha-D-ribose 1-diphosphate + H2O (R01072, EC 2.4.2.14). Catalysed by amidophosphoribosyltransferase: EFD32_1514.
(2) 5-Phosphoribosylamine => 5'-Phosphoribosylglycinamide. ATP + 5-Phosphoribosylamine + Glycine <=> ADP + Orthophosphate + 5'-Phosphoribosylglycinamide (R04144, EC 6.3.4.13). Catalysed by phosphoribosylamine---glycine ligase: purD (EFD32_1510).
(3) 5'-Phosphoribosylglycinamide => 5'-Phosphoribosyl-N-formylglycinamide. 10-Formyltetrahydrofolate + 5'-Phosphoribosylglycinamide <=> Tetrahydrofolate + 5'-Phosphoribosyl-N-formylglycinamide (R04325, EC 2.1.2.2). Catalysed by phosphoribosylglycinamide formyltransferase 1: EFD32_1512.
(4) 5'-Phosphoribosyl-N-formylglycinamide => 2-(Formamido)-N1-(5'-phosphoribosyl)acetamidine. ATP + 5'-Phosphoribosyl-N-formylglycinamide + L-Glutamine + H2O <=> ADP + Orthophosphate + 2-(Formamido)-N1-(5'-phosphoribosyl)acetamidine + L-Glutamate (R04463, EC 6.3.5.3). Catalysed by phosphoribosylformylglycinamidine synthase subunit PurS: EFD32_1517; phosphoribosylformylglycinamidine synthase subunit PurQ / glutaminase: EFD32_1516; phosphoribosylformylglycinamidine synthase subunit PurL: EFD32_1515.
(5) 2-(Formamido)-N1-(5'-phosphoribosyl)acetamidine => Aminoimidazole ribotide. ATP + 2-(Formamido)-N1-(5'-phosphoribosyl)acetamidine <=> ADP + Orthophosphate + Aminoimidazole ribotide (R04208, EC 6.3.3.1). Catalysed by phosphoribosylformylglycinamidine cyclo-ligase: EFD32_1513.
(6) Aminoimidazole ribotide => 5-Carboxyamino-1-(5-phospho-D-ribosyl)imidazole. ATP + Aminoimidazole ribotide + HCO3- <=> ADP + Orthophosphate + 5-Carboxyamino-1-(5-phospho-D-ribosyl)imidazole (R07404, EC 6.3.4.18). Catalysed by 5-(carboxyamino)imidazole ribonucleotide synthase: EFD32_1519, EFD32_1985.
(7) 5-Carboxyamino-1-(5-phospho-D-ribosyl)imidazole <=> 1-(5-Phospho-D-ribosyl)-5-amino-4-imidazolecarboxylate (R07405, EC 5.4.99.18). Catalysed by 5-(carboxyamino)imidazole ribonucleotide mutase: EFD32_1520.
(8) 1-(5-Phospho-D-ribosyl)-5-amino-4-imidazolecarboxylate <=> 1-(5'-Phosphoribosyl)-5-amino-4-(N-succinocarboxamide)-imidazole. ATP + 1-(5-Phospho-D-ribosyl)-5-amino-4-imidazolecarboxylate + L-Aspartate <=> ADP + Orthophosphate + 1-(5'-Phosphoribosyl)-5-amino-4-(N-succinocarboxamide)-imidazole (R04591, EC 6.3.2.6). Catalysed by phosphoribosylaminoimidazole-succinocarboxamide synthase: EFD32_1518.
(9) 1-(5'-Phosphoribosyl)-5-amino-4-(N-succinocarboxamide)-imidazole <=> 1-(5'-Phosphoribosyl)-5-amino-4-imidazolecarboxamide. 1-(5'-Phosphoribosyl)-5-amino-4-(N-succinocarboxamide)-imidazole <=> Fumarate + 1-(5'-Phosphoribosyl)-5-amino-4-imidazolecarboxamide (R04559, EC 4.3.2.2). Catalysed by adenylosuccinate lyase: EFD32_1984.
(10) 1-(5'-Phosphoribosyl)-5-amino-4-imidazolecarboxamide => 1-(5'-Phosphoribosyl)-5-formamido-4-imidazolecarboxamide. 10-Formyltetrahydrofolate + 1-(5'-Phosphoribosyl)-5-amino-4-imidazolecarboxamide <=> Tetrahydrofolate + 1-(5'-Phosphoribosyl)-5-formamido-4-imidazolecarboxamide (R04560, EC 2.1.2.3). Catalysed by phosphoribosylaminoimidazolecarboxamide formyltransferase / IMP cyclohydrolase: EFD32_1511.
(11) 1-(5'-Phosphoribosyl)-5-formamido-4-imidazolecarboxamide <=> IMP. IMP + H2O <=> 1-(5'-Phosphoribosyl)-5-formamido-4-imidazolecarboxamide (R01127, EC 3.5.4.10). Catalysed by phosphoribosylaminoimidazolecarboxamide formyltransferase / IMP cyclohydrolase: EFD32_1511.

[Guanine ribonucleotide biosynthesis, IMP => GDP,GTP (module M00050, complete in this genome)]
(1) IMP => Xanthosine 5'-phosphate. IMP + NAD+ + H2O <=> Xanthosine 5'-phosphate + NADH + H+ (R01130, EC 1.1.1.205). Catalysed by IMP dehydrogenase: EFD32_2844.
(2) Xanthosine 5'-phosphate => GMP. ATP + Xanthosine 5'-phosphate + Ammonia <=> AMP + Diphosphate + GMP (R01230, EC 6.3.5.2). Catalysed by GMP synthase (glutamine-hydrolysing): guaA (EFD32_0117). Alternatively: ATP + Xanthosine 5'-phosphate + L-Glutamine + H2O <=> AMP + Diphosphate + GMP + L-Glutamate (R01231, EC 6.3.5.2). Catalysed by GMP synthase (glutamine-hydrolysing): guaA.
(3) GMP <=> GDP. ATP + GMP <=> ADP + GDP (R00332, EC 2.7.4.8). Catalysed by guanylate kinase: EFD32_2703, EFD32_2164.
(4) GDP <=> GTP. ATP + GDP <=> ADP + GTP (R00330, EC 2.7.4.6). Catalysed by nucleoside-diphosphate kinase: EFD32_0848.

[Adenine ribonucleotide biosynthesis, IMP => ADP,ATP (module M00049, complete in this genome)]
(1) IMP => N6-(1,2-Dicarboxyethyl)-AMP. GTP + IMP + L-Aspartate <=> GDP + Orthophosphate + N6-(1,2-Dicarboxyethyl)-AMP (R01135, EC 6.3.4.4). Catalysed by adenylosuccinate synthase: purA (EFD32_0016).
(2) N6-(1,2-Dicarboxyethyl)-AMP => AMP. N6-(1,2-Dicarboxyethyl)-AMP <=> Fumarate + AMP (R01083, EC 4.3.2.2). Catalysed by adenylosuccinate lyase: EFD32_1984.
(3) AMP <=> ADP. ATP + AMP <=> 2 ADP (R00127, EC 2.7.4.3). Catalysed by adenylate kinase: EFD32_0172.
(4) ADP <=> ATP. ATP + NDP <=> ADP + Nucleoside triphosphate (R00331, EC 2.7.4.6). Catalysed by nucleoside-diphosphate kinase: EFD32_0848.

[Deoxyribonucleotide biosynthesis, ADP/GDP/CDP/UDP => dATP/dGTP/dCTP/dUTP (module M00053, complete in this genome)]
(1) ADP => dADP. dADP + Thioredoxin disulfide + H2O <=> Thioredoxin + ADP (R02017, EC 1.17.4.1). Catalysed by ribonucleoside-diphosphate reductase alpha chain: EFD32_0402; ribonucleoside-diphosphate reductase beta chain: EFD32_0401.
(2) dADP <=> dATP. ATP + dADP <=> ADP + dATP (R01137, EC 2.7.4.6). Catalysed by nucleoside-diphosphate kinase: EFD32_0848.
(3) New starting compound: GDP => dGDP. dGDP + Thioredoxin disulfide + H2O <=> GDP + Thioredoxin (R02019, EC 1.17.4.1). Catalysed by ribonucleoside-diphosphate reductase alpha chain: EFD32_0402; ribonucleoside-diphosphate reductase beta chain: EFD32_0401.
(4) dGDP <=> dGTP. ATP + dGDP <=> ADP + dGTP (R01857, EC 2.7.4.6). Catalysed by nucleoside-diphosphate kinase: EFD32_0848.
(5) New starting compound: CDP => dCDP. dCDP + Thioredoxin disulfide + H2O <=> Thioredoxin + CDP (R02024, EC 1.17.4.1). Catalysed by ribonucleoside-diphosphate reductase alpha chain: EFD32_0402; ribonucleoside-diphosphate reductase beta chain: EFD32_0401.
(6) dCDP => dCTP. ATP + dCDP <=> ADP + dCTP (R02326, EC 2.7.4.6). Catalysed by nucleoside-diphosphate kinase: EFD32_0848.
(7) New starting compound: UDP => dUDP. dUDP + Thioredoxin disulfide + H2O <=> Thioredoxin + UDP (R02018, EC 1.17.4.1). Catalysed by ribonucleoside-diphosphate reductase alpha chain: EFD32_0402; ribonucleoside-diphosphate reductase beta chain: EFD32_0401.
(8) dUDP => dUTP. ATP + dUDP <=> ADP + dUTP (R02331, EC 2.7.4.6). Catalysed by nucleoside-diphosphate kinase: EFD32_0848.

[Guanine ribonucleotide degradation, GMP => Urate (module M00959, partly present)]
(1) GMP => Guanosine. Reaction R01227. No gene is listed for this step.
(2) Guanosine <=> Guanine. Guanosine + Orthophosphate <=> Guanine + alpha-D-Ribose 1-phosphate (R02147, EC 2.4.2.1). Catalysed by purine-nucleoside phosphorylase: EFD32_0133; purine-nucleoside phosphorylase: EFD32_0134.
(3) Guanine => Xanthine. Guanine + H2O <=> Xanthine + Ammonia (R01676, EC 3.5.4.3). Catalysed by guanine deaminase: EFD32_2048.
(4) Xanthine => Urate. Reaction R02103 or R02107. No gene is listed for this step.

[Further reactions]
* Adenosine => Inosine. Adenosine + H2O <=> Inosine + Ammonia (R01560, EC 3.5.4.4). Catalysed by adenosine deaminase: EFD32_0121.
* Inosine <=> Hypoxanthine. Inosine + Orthophosphate <=> Hypoxanthine + alpha-D-Ribose 1-phosphate (R01863, EC 2.4.2.1). Catalysed by purine-nucleoside phosphorylase: EFD32_0133; purine-nucleoside phosphorylase: EFD32_0134.
* (S)-Allantoin <=> Allantoate. (S)-Allantoin + H2O <=> Allantoate (R02425, EC 3.5.2.5). Catalysed by allantoinase: EFD32_2577.
* D-Ribose 5-phosphate => 5-Phospho-alpha-D-ribose 1-diphosphate. ATP + D-Ribose 5-phosphate <=> AMP + 5-Phospho-alpha-D-ribose 1-diphosphate (R01049, EC 2.7.6.1). Catalysed by ribose-phosphate pyrophosphokinase: prs_1 (EFD32_2735), EFD32_1727.
* 1-(5'-Phosphoribosyl)-5-amino-4-imidazolecarboxamide <=> 5-Amino-4-imidazolecarboxyamide. 1-(5'-Phosphoribosyl)-5-amino-4-imidazolecarboxamide + Diphosphate <=> 5-Amino-4-imidazolecarboxyamide + 5-Phospho-alpha-D-ribose 1-diphosphate (R04378, EC 2.4.2.7). Catalysed by adenine phosphoribosyltransferase: EFD32_1423.
* Adenine => Hypoxanthine. Adenine + H2O <=> Hypoxanthine + Ammonia (R01244, EC 3.5.4.2). Catalysed by adenine deaminase: EFD32_1023.
* Hypoxanthine => IMP. IMP + Diphosphate <=> Hypoxanthine + 5-Phospho-alpha-D-ribose 1-diphosphate (R01132, EC 2.4.2.8). Catalysed by hypoxanthine phosphoribosyltransferase: EFD32_0205.
* Adenine <=> Deoxyadenosine. Deoxyadenosine + Orthophosphate <=> Adenine + 2-Deoxy-D-ribose 1-phosphate (R02557, EC 2.4.2.1). Catalysed by purine-nucleoside phosphorylase: EFD32_0133; purine-nucleoside phosphorylase: EFD32_0134.
* dAMP <=> dADP. ATP + dAMP <=> ADP + dADP (R01547, EC 2.7.4.3). Catalysed by adenylate kinase: EFD32_0172.
* Deoxyadenosine => Deoxyinosine. Deoxyadenosine + H2O <=> Deoxyinosine + Ammonia (R02556, EC 3.5.4.4). Catalysed by adenosine deaminase: EFD32_0121.
* Deoxyinosine <=> Hypoxanthine. Deoxyinosine + Orthophosphate <=> Hypoxanthine + 2-Deoxy-D-ribose 1-phosphate (R02748, EC 2.4.2.1). Catalysed by purine-nucleoside phosphorylase: EFD32_0133; purine-nucleoside phosphorylase: EFD32_0134.
* AMP <=> Adenine. AMP + Diphosphate <=> Adenine + 5-Phospho-alpha-D-ribose 1-diphosphate (R00190, EC 2.4.2.7). Catalysed by adenine phosphoribosyltransferase: EFD32_1423.
* Adenosine <=> Adenine. Adenosine + Orthophosphate <=> Adenine + alpha-D-Ribose 1-phosphate (R01561, EC 2.4.2.1). Catalysed by purine-nucleoside phosphorylase: EFD32_0133; purine-nucleoside phosphorylase: EFD32_0134.
* Xanthine => Xanthosine 5'-phosphate. Xanthosine 5'-phosphate + Diphosphate <=> Xanthine + 5-Phospho-alpha-D-ribose 1-diphosphate (R02142, EC 2.4.2.22, 2.4.2.8). Catalysed by hypoxanthine phosphoribosyltransferase: EFD32_0205; xanthine phosphoribosyltransferase: EFD32_1987.
* Xanthosine <=> Xanthine. Xanthosine + Orthophosphate <=> Xanthine + alpha-D-Ribose 1-phosphate (R02297, EC 2.4.2.1). Catalysed by purine-nucleoside phosphorylase: EFD32_0133; purine-nucleoside phosphorylase: EFD32_0134.
* Allantoate => (S)-Ureidoglycine. Allantoate + H2O <=> (S)-Ureidoglycine + Ammonia + CO2 (R02423, EC 3.5.3.9). Catalysed by allantoate deiminase: EFD32_2576.
* (S)-Ureidoglycine => (S)-Ureidoglycolate. (S)-Ureidoglycine + H2O <=> (S)-Ureidoglycolate + Ammonia (R05554, EC 3.5.3.26). Catalysed by (S)-ureidoglycine aminohydrolase: EFD32_2575.
* (S)-Ureidoglycolate => Oxalureate. (S)-Ureidoglycolate + NAD+ <=> Oxalureate + NADH + H+ (R02935, EC 1.1.1.350). Catalysed by ureidoglycolate dehydrogenase (NAD+): EFD32_0322.
* Carbamoyl phosphate => HCO3- + Ammonia. ATP + Ammonia + HCO3- <=> ADP + Carbamoyl phosphate + H2O (R00150, EC 2.7.2.2). Catalysed by carbamate kinase: EFD32_0099, EFD32_0320, arcC_3 (EFD32_2144), EFD32_0553.
* (S)-Ureidoglycolate => Oxalureate. (S)-Ureidoglycolate + NADP+ <=> Oxalureate + NADPH + H+ (R02936, EC 1.1.1.154). Catalysed by ureidoglycolate dehydrogenase (NAD+): EFD32_0322.
* (S)-Ureidoglycine => Glycine + Oxalureate. (S)-Ureidoglycine + Glyoxylate <=> Glycine + Oxalureate (R10908, EC 2.6.1.112). Catalysed by (S)-ureidoglycine---glyoxylate transaminase: EFD32_2573.
* ATP => dATP. ATP + Formate <=> dATP + CO2 + H2O (R11634, EC 1.1.98.6). Catalysed by ribonucleoside-triphosphate reductase (formate): nrdD (EFD32_2368).
* GMP => IMP. IMP + Ammonia + NADP+ <=> GMP + NADPH + H+ (R01134, EC 1.7.1.7). Catalysed by GMP reductase: EFD32_2046.
* Guanine => GMP. GMP + Diphosphate <=> Guanine + 5-Phospho-alpha-D-ribose 1-diphosphate (R01229, EC 2.4.2.22, 2.4.2.8). Catalysed by hypoxanthine phosphoribosyltransferase: EFD32_0205; xanthine phosphoribosyltransferase: EFD32_1987.
* dGTP => dGMP. dGTP + H2O <=> dGMP + Diphosphate (R01855, EC 3.6.1.-). Catalysed by XTP/dITP diphosphohydrolase: EFD32_2814.
* dGMP <=> dGDP. ATP + dGMP <=> ADP + dGDP (R02090, EC 2.7.4.8). Catalysed by guanylate kinase: EFD32_2703, EFD32_2164.
* N6-Succino-2-amino-2'-deoxyadenylate => dZMP. N6-Succino-2-amino-2'-deoxyadenylate <=> dZMP + Fumarate (R12851, EC 4.3.2.2). Catalysed by adenylosuccinate lyase: EFD32_1984.
* dZMP => dZDP. dZMP + ATP <=> dZDP + ADP (R12852, EC 2.7.4.8). Catalysed by guanylate kinase: EFD32_2703, EFD32_2164.
* dZDP => dZTP. dZDP + ATP <=> dZTP + ADP (R12853, EC 2.7.4.6). Catalysed by nucleoside-diphosphate kinase: EFD32_0848.
* Deoxyguanosine <=> Guanine. Deoxyguanosine + Orthophosphate <=> Guanine + 2-Deoxy-D-ribose 1-phosphate (R01969, EC 2.4.2.1). Catalysed by purine-nucleoside phosphorylase: EFD32_0133; purine-nucleoside phosphorylase: EFD32_0134.
* dGTP => Deoxyguanosine. dGTP + H2O <=> Deoxyguanosine + Triphosphate (R01856, EC 3.1.5.1). Catalysed by dGTPase: EFD32_1615.
* GTP => Guanosine 3'-diphosphate 5'-triphosphate. ATP + GTP <=> AMP + Guanosine 3'-diphosphate 5'-triphosphate (R00429, EC 2.7.6.5). Catalysed by GTP diphosphokinase / guanosine-3',5'-bis(diphosphate) 3'-diphosphatase: EFD32_1629; GTP pyrophosphokinase: EFD32_2229.
* Guanosine 3',5'-bis(diphosphate) <=> GDP. Guanosine 3',5'-bis(diphosphate) + H2O <=> GDP + Diphosphate (R00336, EC 3.1.7.2). Catalysed by GTP diphosphokinase / guanosine-3',5'-bis(diphosphate) 3'-diphosphatase: EFD32_1629.
* GTP => dGTP. GTP + Formate <=> dGTP + CO2 + H2O (R11633, EC 1.1.98.6). Catalysed by ribonucleoside-triphosphate reductase (formate): nrdD.
* IDP <=> ITP. ATP + IDP <=> ADP + ITP (R00722, EC 2.7.4.6). Catalysed by nucleoside-diphosphate kinase: EFD32_0848.
* ITP => IMP. ITP + H2O <=> IMP + Diphosphate (R00720, EC 3.6.1.66). Catalysed by XTP/dITP diphosphohydrolase: EFD32_2814.
* ADP-ribose => D-Ribose 5-phosphate. ADP-ribose + H2O <=> AMP + D-Ribose 5-phosphate (R01054, EC 3.6.1.13, 3.6.1.-). Catalysed by ADP-ribose diphosphatase: EFD32_2316.
* alpha-D-Ribose 1-phosphate <=> D-Ribose 5-phosphate (R01057, EC 5.4.2.2, 5.4.2.7). Catalysed by phosphoglucomutase: EFD32_2042; phosphopentomutase: EFD32_0132.
* XTP => Xanthosine 5'-phosphate. XTP + H2O <=> Xanthosine 5'-phosphate + Diphosphate (R02720, EC 3.6.1.66). Catalysed by XTP/dITP diphosphohydrolase: EFD32_2814.
* dIDP <=> dITP. ATP + dIDP <=> ADP + dITP (R03530, EC 2.7.4.6). Catalysed by nucleoside-diphosphate kinase: EFD32_0848.
* dITP => 2'-Deoxyinosine 5'-phosphate. dITP + H2O <=> 2'-Deoxyinosine 5'-phosphate + Diphosphate (R03531, EC 3.6.1.66). Catalysed by XTP/dITP diphosphohydrolase: EFD32_2814.
* 2',3'-Cyclic AMP => 3'-AMP. 2',3'-Cyclic AMP + H2O <=> 3'-AMP (R03537, EC 3.1.4.16). Catalysed by 2',3'-cyclic-nucleotide 2'-phosphodiesterase / 3'-nucleotidase: EFD32_2505; 2',3'-cyclic-nucleotide 2'-phosphodiesterase: EFD32_2741.
* 3'-AMP => Adenosine. 3'-AMP + H2O <=> Adenosine + Orthophosphate (R01562, EC 3.1.3.6). Catalysed by 2',3'-cyclic-nucleotide 2'-phosphodiesterase / 3'-nucleotidase: EFD32_2505.
* 2',3'-Cyclic GMP => Guanosine 3'-phosphate. 2',3'-Cyclic GMP + H2O <=> Guanosine 3'-phosphate (R05135, EC 3.1.4.16). Catalysed by 2',3'-cyclic-nucleotide 2'-phosphodiesterase / 3'-nucleotidase: EFD32_2505; 2',3'-cyclic-nucleotide 2'-phosphodiesterase: EFD32_2741.
* Guanosine 3'-phosphate => Guanosine. Guanosine 3'-phosphate + H2O <=> Guanosine + Orthophosphate (R02148, EC 3.1.3.6). Catalysed by 2',3'-cyclic-nucleotide 2'-phosphodiesterase / 3'-nucleotidase: EFD32_2505.

[Modules complete in this genome]
* De novo purine biosynthesis, PRPP + glutamine => IMP (M00048)
* Adenine ribonucleotide biosynthesis, IMP => ADP,ATP (M00049)
* Guanine ribonucleotide biosynthesis, IMP => GDP,GTP (M00050)
* Deoxyribonucleotide biosynthesis, ADP/GDP/CDP/UDP => dATP/dGTP/dCTP/dUTP (M00053)
* PRPP biosynthesis, ribose-5P => PRPP (M00005)
